Polypeptide chain elongation in Thiosulfativibrio zosterae

Class: Protein biosynthesis. Proteins placed by automatic annotation (unreviewed entries).

Other members. Genes: efp (THMIRHAT_10090, A0A6F8PMD0)
